Glycine, serine and threonine metabolism - Ferruginibacter albus
KEGG pathway fei00260
Organism: Ferruginibacter albus (Prokaryotes > Bacteria > Bacteroidota > Ferruginibacter)
Derived from the reference map by orthology, which does not show that the pathway is active here.
Class: Metabolism > Amino acid metabolism

Serine is derived from 3-phospho-D-glycerate, an intermediate of glycolysis, and glycine is derived from serine. Threonine is an essential amino acid, which animals cannot synthesize. In bacteria and plants, threonine is derived from aspartate.

Threonine biosynthesis, aspartate => homoserine => threonine (module M00018, complete in this genome)
Step 1: L-Aspartate => 4-Phospho-L-aspartate. ATP + L-Aspartate <=> ADP + 4-Phospho-L-aspartate (R00480, EC 2.7.2.4). Catalysed by aspartate kinase: K9M53_02080, K9M53_12360; bifunctional aspartokinase / homoserine dehydrogenase 1: thrA (K9M53_04900).
Step 2: 4-Phospho-L-aspartate => L-Aspartate 4-semialdehyde. L-Aspartate 4-semialdehyde + Orthophosphate + NADP+ <=> 4-Phospho-L-aspartate + NADPH + H+ (R02291, EC 1.2.1.11). Catalysed by aspartate-semialdehyde dehydrogenase: K9M53_01110.
Step 3: L-Aspartate 4-semialdehyde <=> L-Homoserine. L-Homoserine + NAD+ <=> L-Aspartate 4-semialdehyde + NADH + H+ (R01773, EC 1.1.1.3). Catalysed by bifunctional aspartokinase / homoserine dehydrogenase 1: thrA. Alternatively: L-Homoserine + NADP+ <=> L-Aspartate 4-semialdehyde + NADPH + H+ (R01775, EC 1.1.1.3). Catalysed by bifunctional aspartokinase / homoserine dehydrogenase 1: thrA.
Step 4: L-Homoserine => O-Phospho-L-homoserine. ATP + L-Homoserine <=> ADP + O-Phospho-L-homoserine (R01771, EC 2.7.1.39). Catalysed by homoserine kinase: K9M53_04905.
Step 5: O-Phospho-L-homoserine => L-Threonine. O-Phospho-L-homoserine + H2O <=> L-Threonine + Orthophosphate (R01466, EC 4.2.3.1). Catalysed by threonine synthase: thrC (K9M53_04910), thrC (K9M53_15395).

Glycine cleavage system (module M00621, complete in this genome)
Step 1: Glycine + Lipoylprotein <=> [Protein]-S8-aminomethyldihydrolipoyllysine + CO2 (R03425, EC 1.4.4.2). Catalysed by glycine cleavage system P protein (glycine dehydrogenase): gcvP (K9M53_12730).
Step 2: [Protein]-S8-aminomethyldihydrolipoyllysine + Tetrahydrofolate <=> Dihydrolipoylprotein + 5,10-Methylenetetrahydrofolate + Ammonia (R04125, EC 2.1.2.10). Catalysed by glycine cleavage system T protein (aminomethyltransferase): gcvT (K9M53_00125).
Step 3: Dihydrolipoylprotein => Lipoylprotein. Dihydrolipoylprotein + NAD+ <=> Lipoylprotein + NADH + H+ (R03815, EC 1.8.1.4). Catalysed by dihydrolipoyl dehydrogenase: lpdA (K9M53_10695).
Step 4: From the substrate of step 2: Glycine + Tetrahydrofolate => Ammonia + 5,10-Methylenetetrahydrofolate. Glycine + Tetrahydrofolate + NAD+ <=> 5,10-Methylenetetrahydrofolate + Ammonia + CO2 + NADH + H+ (R01221, EC 1.4.1.27). Catalysed by glycine cleavage system P protein (glycine dehydrogenase): gcvP; dihydrolipoyl dehydrogenase: lpdA; glycine cleavage system T protein (aminomethyltransferase): gcvT; glycine cleavage system H protein: gcvH (K9M53_01280).

Serine biosynthesis, glycerate-3P => serine (module M00020, partly present)
Step 1: 3-Phospho-D-glycerate <=> 3-Phosphonooxypyruvate. 3-Phospho-D-glycerate + NAD+ <=> 3-Phosphonooxypyruvate + NADH + H+ (R01513, EC 1.1.1.95). Catalysed by D-3-phosphoglycerate dehydrogenase / 2-oxoglutarate reductase: serA (K9M53_08080), K9M53_14320.
Step 2: 3-Phosphonooxypyruvate <=> O-Phospho-L-serine. O-Phospho-L-serine + 2-Oxoglutarate <=> 3-Phosphonooxypyruvate + L-Glutamate (R04173, EC 2.6.1.52). Catalysed by phosphoserine aminotransferase: serC (K9M53_00515).
Step 3: O-Phospho-L-serine => L-Serine. Reaction R00582. No gene is listed for this step.

Further reactions
- Glycine <=> L-Serine. 5,10-Methylenetetrahydrofolate + Glycine + H2O <=> Tetrahydrofolate + L-Serine (R00945, EC 2.1.2.1). Catalysed by glycine hydroxymethyltransferase: K9M53_02510.
- L-Serine => Pyruvate. L-Serine <=> Pyruvate + Ammonia (R00220, EC 4.3.1.19). Catalysed by threonine dehydratase: ilvA (K9M53_04860).
- L-Serine + L-Homocysteine => L-Cystathionine. L-Serine + L-Homocysteine <=> L-Cystathionine + H2O (R01290, EC 4.2.1.22). Catalysed by cystathionine beta-synthase: K9M53_06735.
- L-Threonine <=> Glycine. L-Threonine <=> Glycine + Acetaldehyde (R00751, EC 4.1.2.48). Catalysed by threonine aldolase: K9M53_08945.
- Glycine <=> L-2-Amino-3-oxobutanoic acid. Acetyl-CoA + Glycine <=> CoA + L-2-Amino-3-oxobutanoic acid (R00371, EC 2.3.1.29). Catalysed by glycine C-acetyltransferase: K9M53_12870.
- Glycine <=> L-Allothreonine. L-Allothreonine <=> Glycine + Acetaldehyde (R06171, EC 4.1.2.48). Catalysed by threonine aldolase: K9M53_08945.
- L-Threonine => 2-Oxobutanoate. L-Threonine <=> 2-Oxobutanoate + Ammonia (R00996, EC 4.3.1.19). Catalysed by threonine dehydratase: ilvA.
- L-Serine => L-Cysteine. L-Serine + Hydrogen sulfide <=> L-Cysteine + H2O (R00891, EC 4.2.1.22). Catalysed by cystathionine beta-synthase: K9M53_06735.
- L-Serine => Phosphatidylserine. CDP-diacylglycerol + L-Serine <=> CMP + Phosphatidylserine (R01800, EC 2.7.8.8). Catalysed by CDP-diacylglycerol---serine O-phosphatidyltransferase: K9M53_12460.
- L-Serine => L-Tryptophan. L-Serine + Indoleglycerol phosphate <=> L-Tryptophan + D-Glyceraldehyde 3-phosphate + H2O (R02722, EC 4.2.1.20). Catalysed by tryptophan synthase alpha chain: trpA (K9M53_09285); tryptophan synthase beta chain: trpB (K9M53_09295).
- 2-Phospho-D-glycerate <=> 3-Phospho-D-glycerate (R01518, EC 5.4.2.12). Catalysed by 2,3-bisphosphoglycerate-independent phosphoglycerate mutase: gpmI (K9M53_14015).

Modules complete in this genome
- Threonine biosynthesis, aspartate => homoserine => threonine (M00018)
- Glycine cleavage system (M00621)
